One subsystem of EMBL GEMs Mesonia phycicola DSM 21425, a genome-scale metabolic model of Mesonia phycicola DSM 21425: 4 reactions and 3 genes.
The model file names no subsystems; reactions are grouped by the subsystem or pathway that their identifiers have in BiGG, VMH, KEGG or MetaCyc, so a group may be only a fragment of its pathway.

reaction | equation | compartment | EC | gene rule | PMID
Dihydrodipicolinate reductase (NADH) reversible | 2,3-Dihydrodipicolinate + H+ + NADH <=> NAD+ + 2,3,4,5-Tetrahydrodipicolinate | cytosol | 1.3.1.26 | WP_073151642.1 | -
L-2,3,4,5-tetrahydrodipicolinate N2-acetyltransferase | Acetyl-CoA + H2O + 2,3,4,5-Tetrahydrodipicolinate => CoA + N-Acetyl-L-2-amino-6-oxopimelate | cytosol | 2.3.1.89 | WP_073147611.1 | -
E N-acetyl-L,L-diaminopimelate aminotransferase | L-Glutamate + N-Acetyl-L-2-amino-6-oxopimelate <=> 2-Oxoglutarate + N6-Acetyl-LL-2,6-diaminoheptanedioate | cytosol | 2.6.1.- | WP_073151337.1 | -
N-acetyl-L,L-diaminopimelate deacetylase | H2O + N6-Acetyl-LL-2,6-diaminoheptanedioate <=> LL-2,6-Diaminoheptanedioate + Acetate | cytosol | 3.5.1.47 | - | -

Genes: WP_073151337.1, WP_073151642.1, WP_073147611.1

Subsystem: Lysine biosynthesis